Organism: Lachnoclostridium phytofermentans ISDg. Proteins placed by automatic annotation (unreviewed entries).

Sub-pathway: L-serine from 3-phospho-D-glycerate
Step 1 of 3: phosphoglycerate dehydrogenase (EC 1.1.1.95); 2-oxoglutarate reductase (EC 1.1.1.399). Genes: Cphy_3382 (A9KTA5)
  (2R)-3-phosphoglycerate + NAD(+) = 3-phosphooxypyruvate + NADH + H(+) [RHEA:12641]
  (R)-2-hydroxyglutarate + NAD(+) = 2-oxoglutarate + NADH + H(+) [RHEA:49612]
Step 2 of 3: phosphoserine transaminase (EC 2.6.1.52). Genes: serC (Cphy_3383, A9KTA6)
  O-phospho-L-serine + 2-oxoglutarate = 3-phosphooxypyruvate + L-glutamate [RHEA:14329]
  4-(phosphooxy)-L-threonine + 2-oxoglutarate = (R)-3-hydroxy-2-oxo-4-phosphooxybutanoate + L-glutamate [RHEA:16573]

Pathway: L-serine biosynthesis (amino-acid biosynthesis) in Lachnoclostridium phytofermentans ISDg.
